One subsystem of AGORA2 Noviherbaspirillum massiliense JC206, a genome-scale metabolic model of Noviherbaspirillum massiliense JC206, version 2.01: 7 reactions and 7 genes.
Reactions are grouped by the subsystem they have in other AGORA2 strains.

1. 2-Aminoadipate Transaminase, Irreversible, EC 2.6.1.39
   L-2-aminoadipate(1-) + 2-Oxoglutarate <-> 2-oxoadipate(2-) + L-glutamate  (cytoplasm)
   Genes: Noviherbaspirillum_massiliense_JC206.RAST.CDS.2300
   MetaNetX MNXR30562

2. L-2-Amino-6-oxopimelate conversion to 2,3,4,5-Tetrahydrodipicolinate (spontaneous)
   L-2-Amino-6-oxopimelate -> H2O + H+ + 2,3,4,5-Tetrahydrodipicolinate  (cytoplasm)
   MetaNetX MNXR15641

3. tetrahydrodipicolinate succinylase, EC 2.3.1.117
   H2O + Succinyl-CoA + 2,3,4,5-Tetrahydrodipicolinate -> CoA + N-Succinyl-2-L-amino-6-oxoheptanedioate  (cytoplasm)
   Genes: Noviherbaspirillum_massiliense_JC206.RAST.CDS.1740
   MetaNetX MNXR5036

4. succinyl-diaminopimelate desuccinylase, EC 3.5.1.18
   H2O + N-Succinyl-LL-2,6-diaminoheptanedioate -> LL-2,6-Diaminoheptanedioate + Succinate  (cytoplasm)
   Genes: Noviherbaspirillum_massiliense_JC206.RAST.CDS.1743
   MetaNetX MNXR4792

5. diaminopimelate epimerase, EC 5.1.1.7
   LL-2,6-Diaminoheptanedioate <-> meso-2,6-Diaminoheptanedioate  (cytoplasm)
   Genes: Noviherbaspirillum_massiliense_JC206.RAST.CDS.2784
   MetaNetX MNXR1432

6. diaminopimelate decarboxylase, EC 4.1.1.20
   meso-2,6-Diaminoheptanedioate + H+ -> CO2 + L-lysine  (cytoplasm)
   Genes: Noviherbaspirillum_massiliense_JC206.RAST.CDS.248 or Noviherbaspirillum_massiliense_JC206.RAST.CDS.1429
   MetaNetX MNXR1430

7. lysine decarboxylase, EC 4.1.1.18
   H+ + L-lysine -> 1,5-Diaminopentane + CO2  (cytoplasm)
   Genes: Noviherbaspirillum_massiliense_JC206.RAST.CDS.1177
   MetaNetX MNXR3346

Subsystem: Lysine metabolism